# Thiamine metabolism - Allostella vacuolata
KEGG pathway svc00730
Organism: Allostella vacuolata (Prokaryotes > Bacteria > Alphaproteobacteria > Allostella)
Derived from the reference map by orthology, which does not show that the pathway is active here.
Class: Metabolism > Metabolism of cofactors and vitamins

Thiamine biosynthesis, prokaryotes, AIR (+ DXP/glycine) => TMP/TPP (module M00895, partly present)
(1) Sulfur-carrier protein => Adenylyl-[sulfur-carrier protein]. Reaction R07459. No gene is listed for this step.
(2) Adenylyl-[sulfur-carrier protein] => Thiocarboxy-[sulfur-carrier protein]. Reaction R07461. No gene is listed for this step.
(3) New starting compound: Glycine => Iminoglycine. Glycine + Oxygen <=> Iminoglycine + Hydrogen peroxide (R07463, EC 1.4.3.19). Catalysed by glycine oxidase: STVA_26590.
(4) 1-Deoxy-D-xylulose 5-phosphate + Iminoglycine + Thiocarboxy-[sulfur-carrier protein] => 2-[(2R,5Z)-2-Carboxy-4-methylthiazol-5(2H)-ylidene]ethyl phosphate. 1-Deoxy-D-xylulose 5-phosphate + Iminoglycine + Thiocarboxy-[sulfur-carrier protein] <=> 2-[(2R,5Z)-2-Carboxy-4-methylthiazol-5(2H)-ylidene]ethyl phosphate + Sulfur-carrier protein + 2 H2O (R10247, EC 2.8.1.10). Catalysed by thiazole synthase: thiG (STVA_26610).
(5) 2-[(2R,5Z)-2-Carboxy-4-methylthiazol-5(2H)-ylidene]ethyl phosphate => 2-(2-Carboxy-4-methylthiazol-5-yl)ethyl phosphate. Reaction R09977. No gene is listed for this step.
(6) New starting compound: Aminoimidazole ribotide => 4-Amino-2-methyl-5-(phosphooxymethyl)pyrimidine. Aminoimidazole ribotide + S-Adenosyl-L-methionine <=> 4-Amino-2-methyl-5-(phosphooxymethyl)pyrimidine + 5'-Deoxyadenosine + L-Methionine + Formate + CO (R03472, EC 4.1.99.17). Catalysed by phosphomethylpyrimidine synthase: thiC (STVA_40980).
(7) 4-Amino-2-methyl-5-(phosphooxymethyl)pyrimidine => 4-Amino-5-hydroxymethyl-2-methylpyrimidine diphosphate. ATP + 4-Amino-2-methyl-5-(phosphooxymethyl)pyrimidine <=> ADP + 4-Amino-5-hydroxymethyl-2-methylpyrimidine diphosphate (R04509, EC 2.7.4.7). Catalysed by hydroxymethylpyrimidine/phosphomethylpyrimidine kinase: STVA_01660.
(8) 4-Amino-5-hydroxymethyl-2-methylpyrimidine diphosphate + 2-(2-Carboxy-4-methylthiazol-5-yl)ethyl phosphate => Thiamin monophosphate. 4-Amino-5-hydroxymethyl-2-methylpyrimidine diphosphate + 2-(2-Carboxy-4-methylthiazol-5-yl)ethyl phosphate <=> Thiamin monophosphate + Diphosphate + CO2 (R10712, EC 2.5.1.3). Catalysed by thiamine-phosphate pyrophosphorylase: thiE (STVA_01360).
(9) Thiamin monophosphate => Thiamin diphosphate. ATP + Thiamin monophosphate <=> ADP + Thiamin diphosphate (R00617, EC 2.7.4.16). Catalysed by thiamine-monophosphate kinase: thiL (STVA_31110).

Thiamine salvage pathway, HMP/HET => TMP (module M00899, partly present)
(1) 5-(2-Hydroxyethyl)-4-methylthiazole => 4-Methyl-5-(2-phosphooxyethyl)thiazole. Reaction R04448. No gene is listed for this step.
(2) New starting compound: 4-Amino-5-hydroxymethyl-2-methylpyrimidine => 4-Amino-2-methyl-5-(phosphooxymethyl)pyrimidine. ATP + 4-Amino-5-hydroxymethyl-2-methylpyrimidine <=> ADP + 4-Amino-2-methyl-5-(phosphooxymethyl)pyrimidine (R03471, EC 2.7.1.49). Catalysed by hydroxymethylpyrimidine/phosphomethylpyrimidine kinase: STVA_01660.
(3) 4-Amino-2-methyl-5-(phosphooxymethyl)pyrimidine => 4-Amino-5-hydroxymethyl-2-methylpyrimidine diphosphate. Reaction R04509 (STVA_01660), as in step 7 of module M00895.
(4) 4-Amino-5-hydroxymethyl-2-methylpyrimidine diphosphate + 4-Methyl-5-(2-phosphooxyethyl)thiazole => Thiamin monophosphate. 4-Amino-5-hydroxymethyl-2-methylpyrimidine diphosphate + 4-Methyl-5-(2-phosphooxyethyl)thiazole <=> Diphosphate + Thiamin monophosphate (R03223, EC 2.5.1.3). Catalysed by thiamine-phosphate pyrophosphorylase: thiE.

Further reactions
  Thiamin diphosphate => Thiamin triphosphate. Thiamin diphosphate + ADP <=> Thiamin triphosphate + AMP (R11319, EC 2.7.4.3). Catalysed by adenylate kinase: adk (STVA_39410).
  Thiamine => 4-Amino-5-hydroxymethyl-2-methylpyrimidine + 5-(2-Hydroxyethyl)-4-methylthiazole. Thiamine + H2O <=> 4-Amino-5-hydroxymethyl-2-methylpyrimidine + 5-(2-Hydroxyethyl)-4-methylthiazole + H+ (R02133, EC 3.5.99.2). Catalysed by thiaminase (transcriptional activator TenA): STVA_24190, STVA_01030.
  4-Amino-5-aminomethyl-2-methylpyrimidine => 4-Amino-5-hydroxymethyl-2-methylpyrimidine. 4-Amino-5-aminomethyl-2-methylpyrimidine + H2O <=> 4-Amino-5-hydroxymethyl-2-methylpyrimidine + Ammonia (R09993, EC 3.5.99.2). Catalysed by thiaminase (transcriptional activator TenA): STVA_24190, STVA_01030.
  D-Glyceraldehyde 3-phosphate + Pyruvate => 1-Deoxy-D-xylulose 5-phosphate. Pyruvate + D-Glyceraldehyde 3-phosphate <=> 1-Deoxy-D-xylulose 5-phosphate + CO2 (R05636, EC 2.2.1.7). Catalysed by 1-deoxy-D-xylulose-5-phosphate synthase: dxs (STVA_05850).
  [Enzyme]-cysteine + L-Cysteine => [Enzyme]-S-sulfanylcysteine. [Enzyme]-cysteine + L-Cysteine <=> [Enzyme]-S-sulfanylcysteine + L-Alanine (R07460, EC 2.8.1.7). Catalysed by cysteine desulfurase: STVA_24110, iscS (STVA_24120).
